MapMan bin: Cytoskeleton organisation > actin and tubulin folding > post-CCT Tubulin folding pathway > TFC tubulin folding cofactors > cofactor (TFC-A)
Species: Chenopodium quinoa
Database: MapMan bin assignment (MapMan store resource 546)
Identifier: 20.3.3.1.1
Parent bin: Cytoskeleton organisation > actin and tubulin folding > post-CCT Tubulin folding pathway > TFC tubulin folding cofactors

Genes assigned to this bin (3):
- aur62010214-ra
- aur62013210-ra
- aur62023888-ra
